Molybdopterin biosynthesis in Aliigemmobacter aestuarii

Class: Cofactor biosynthesis. Proteins placed by automatic annotation (unreviewed entries).

Member: molybdopterin synthase (EC 2.8.1.12). Genes: E7811_10005 (A0A4V3V0D9)
  2 [molybdopterin-synthase sulfur-carrier protein]-C-terminal-Gly-aminoethanethioate + cyclic pyranopterin phosphate + H2O = molybdopterin + 2 [molybdopterin-synthase sulfur-carrier protein]-C-terminal Gly-Gly + 2 H(+) [RHEA:26333]
Member: molybdopterin molybdotransferase (EC 2.10.1.1). Genes: E7811_00660 (A0A4S3MPI1)
  adenylyl-molybdopterin + molybdate = Mo-molybdopterin + AMP + H(+) [RHEA:35047]
Member: GTP 3',8-cyclase (EC 4.1.99.22). Genes: moaA (E7811_11645, A0A4S3MKS9)
  GTP + AH2 + S-adenosyl-L-methionine = (8S)-3',8-cyclo-7,8-dihydroguanosine 5'-triphosphate + 5'-deoxyadenosine + L-methionine + A + H(+) [RHEA:49576]
Member: cyclic pyranopterin monophosphate synthase (EC 4.6.1.17). Genes: moaC (E7811_00655, A0A4S3MPE4)
  (8S)-3',8-cyclo-7,8-dihydroguanosine 5'-triphosphate = cyclic pyranopterin phosphate + diphosphate [RHEA:49580]
Other members. Genes: E7811_01390 (A0A4S3MQY3)
